One subsystem of 2663847.3 (emmamglass/ProbioticsAndWomensHealth), a genome-scale metabolic model of Arsenicicoccus cauae: 7 reactions and 4 genes.
The model file names no subsystems; reactions are grouped by the subsystem or pathway that their identifiers have in BiGG, VMH, KEGG or MetaCyc, so a group may be only a fragment of its pathway.
The model names genes by KEGG entries, such as ars:ADJ73_03980. These are probably homologs, not this organism's own genes.

reaction | equation | compartment | EC | gene rule | PMID
rxn07647 | beta-Carotene -> beta-Isorenieratene + 4 H+ | cytosol | - | ars:ADJ73_03980 or hoh:Hoch_2162 | -
rxn07648 | beta-Isorenieratene -> 4 H+ + Isorenieratene | cytosol | - | ars:ADJ73_03980 or hoh:Hoch_2162 | -
Lycopene Beta-Cyclase | Lycopene -> gamma-Carotene | cytosol | 5.5.1.19 | day:FV141_01770 | -
rxn07372 | gamma-Carotene -> Chlorobactene + 4 H+ | cytosol | - | ars:ADJ73_03980 or hoh:Hoch_2162 | -
Prephytoene-Diphosphate Synthase | 2 Geranylgeranyl diphosphate -> PPi + H+ + Prephytoene diphosphate | cytosol | 2.5.1.32, 2.5.1.99 | noo:FE634_21990 | -
Prephytoene-Diphosphate Synthase | Prephytoene diphosphate <-> 15-cis-Phytoene + PPi + H+ | cytosol | 2.5.1.32 | noo:FE634_21990 | -
PSase | Prephytoene diphosphate <-> Phytoene + PPi + H+ | cytosol | 2.5.1.32 | noo:FE634_21990 | -

Subsystem: Carotenoid biosynthesis